# Coenzyme metabolism > NAD/NADP biosynthesis > de-novo pathway > quinolinate synthase

Organism: Selaginella moellendorffii
Source: MapMan bin assignment (PLAZA 5.0)

Genes assigned to this bin (1):
- SMO367G0357

Identifier: 7.9.1.2
Parent bin: Coenzyme metabolism > NAD/NADP biosynthesis > de-novo pathway
